Organism: Permianibacter aggregans. Proteins placed by automatic annotation (unreviewed entries).

Sub-pathway: (S)-tetrahydrodipicolinate from L-aspartate
Step 1 of 4: aspartate kinase (EC 2.7.2.4). Genes: EV696_101175 (A0A4R6UZX0)
  L-aspartate + ATP = 4-phospho-L-aspartate + ADP [RHEA:23776]
Step 1 of 4: aspartate kinase (EC 2.7.2.4); homoserine dehydrogenase (EC 1.1.1.3). Genes: EV696_1232 (A0A4R6UD24)
  L-aspartate + ATP = 4-phospho-L-aspartate + ADP [RHEA:23776]
  L-homoserine + NADP(+) = L-aspartate 4-semialdehyde + NADPH + H(+) [RHEA:15761]
  L-homoserine + NAD(+) = L-aspartate 4-semialdehyde + NADH + H(+) [RHEA:15757]
Step 2 of 4: aspartate-semialdehyde dehydrogenase (EC 1.2.1.11). Genes: asd (EV696_101269, A0A4R6V052)
  L-aspartate 4-semialdehyde + phosphate + NADP(+) = 4-phospho-L-aspartate + NADPH + H(+) [RHEA:24284]
Step 3 of 4: 4-hydroxy-tetrahydrodipicolinate synthase (EC 4.3.3.7). Genes: dapA (EV696_101253, A0A4R6UVC0)
  L-aspartate 4-semialdehyde + pyruvate = (2S,4S)-4-hydroxy-2,3,4,5-tetrahydrodipicolinate + H2O + H(+) [RHEA:34171]
Step 4 of 4: 4-hydroxy-tetrahydrodipicolinate reductase (EC 1.17.1.8). Genes: dapB (EV696_11349, A0A4R6UI17)
  (S)-2,3,4,5-tetrahydrodipicolinate + NADP(+) + H2O = (2S,4S)-4-hydroxy-2,3,4,5-tetrahydrodipicolinate + NADPH + H(+) [RHEA:35331]
  (S)-2,3,4,5-tetrahydrodipicolinate + NAD(+) + H2O = (2S,4S)-4-hydroxy-2,3,4,5-tetrahydrodipicolinate + NADH + H(+) [RHEA:35323]

Sub-pathway: LL-2,6-diaminopimelate from (S)-tetrahydrodipicolinate (succinylase route)
Step 1 of 3: 2,3,4,5-tetrahydropyridine-2,6-dicarboxylate N-succinyltransferase (EC 2.3.1.117). Genes: dapD (EV696_102225, A0A4R6UX98)
  (S)-2,3,4,5-tetrahydrodipicolinate + succinyl-CoA + H2O = (S)-2-succinylamino-6-oxoheptanedioate + CoA [RHEA:17325]
Step 3 of 3: succinyl-diaminopimelate desuccinylase (EC 3.5.1.18). Genes: dapE (EV696_102227, A0A4R6UY74)
  N-succinyl-(2S,6S)-2,6-diaminopimelate + H2O = (2S,6S)-2,6-diaminopimelate + succinate [RHEA:22608]

Sub-pathway: DL-2,6-diaminopimelate from LL-2,6-diaminopimelate
Step 1 of 1: diaminopimelate epimerase (EC 5.1.1.7). Genes: dapF (EV696_11410, A0A4R6UM39)
  (2S,6S)-2,6-diaminopimelate = meso-2,6-diaminopimelate [RHEA:15393]

Not placed at a step:
Other members. Genes: EV696_101267 (A0A4R6UZ58)

Pathway: L-lysine biosynthesis via DAP pathway (amino-acid biosynthesis) in Permianibacter aggregans.
